A KEGG organism pathway
Organism: Pigmentiphaga aceris (Prokaryotes > Bacteria > Betaproteobacteria > Pigmentiphaga)
The steps and any description are KEGG's general ones. This genome's genes are matched to them by orthology.

[Reactions]
- UDP-glucose => UDP-glucuronate. UDP-glucose + H2O + 2 NAD+ <=> UDP-glucuronate + 2 NADH + 2 H+ (R00286, EC 1.1.1.22). Catalysed by UDPglucose 6-dehydrogenase: FXN63_02490, FXN63_23080.
- L-Gulonate <=> L-Gulono-1,4-lactone. L-Gulono-1,4-lactone + H2O <=> L-Gulonate (R02933, EC 3.1.1.17). Catalysed by gluconolactonase: FXN63_00610, FXN63_11620.
- L-Galactose => L-Galactono-1,4-lactone. L-Galactose + NAD+ <=> L-Galactono-1,4-lactone + NADH + H+ (R07675, EC 1.1.1.122). Catalysed by D-threo-aldose 1-dehydrogenase: FXN63_08170.
- D-Glucuronolactone <=> D-Glucarate. D-Glucuronolactone + NAD+ + 2 H2O <=> D-Glucarate + NADH + H+ (R02957, EC 1.2.1.3). Catalysed by aldehyde dehydrogenase (NAD+): FXN63_00340, FXN63_06810, FXN63_22030, FXN63_12650.
- D-Glucarate <=> 5-Dehydro-4-deoxy-D-glucarate. D-Glucarate <=> 5-Dehydro-4-deoxy-D-glucarate + H2O (R02752, EC 4.2.1.40). Catalysed by glucarate dehydratase: gudD (FXN63_17205).
- 5-Dehydro-4-deoxy-D-glucarate <=> 2,5-Dioxopentanoate. 5-Dehydro-4-deoxy-D-glucarate <=> 2,5-Dioxopentanoate + H2O + CO2 (R02279, EC 4.2.1.41). Catalysed by 5-dehydro-4-deoxyglucarate dehydratase: kdgD (FXN63_06055).
- 2,5-Dioxopentanoate <=> 2-Oxoglutarate. 2,5-Dioxopentanoate + NADP+ + H2O <=> 2-Oxoglutarate + NADPH + H+ (R00264, EC 1.2.1.26, 1.2.1.3). Catalysed by aldehyde dehydrogenase (NAD+): FXN63_00340, FXN63_06810, FXN63_22030, FXN63_12650; 2,5-dioxopentanoate dehydrogenase: FXN63_06050.
- 5-Dehydro-4-deoxy-D-glucarate <=> 2-Hydroxy-3-oxopropanoate + Pyruvate. 5-Dehydro-4-deoxy-D-glucarate <=> Pyruvate + 2-Hydroxy-3-oxopropanoate (R02754, EC 4.1.2.20). Catalysed by 2-dehydro-3-deoxyglucarate aldolase: FXN63_23820.
- 2-Hydroxy-3-oxopropanoate + Pyruvate <=> 2-Dehydro-3-deoxy-D-glucarate (R03277, EC 4.1.2.20). Catalysed by 2-dehydro-3-deoxyglucarate aldolase: FXN63_23820.
- D-Glucarate <=> 2-Dehydro-3-deoxy-D-glucarate. D-Glucarate <=> 2-Dehydro-3-deoxy-D-glucarate + H2O (R08056, EC 4.2.1.40). Catalysed by glucarate dehydratase: gudD.
- D-Galacturonate => D-Galactaro-1,5-lactone. D-Galacturonate + NAD+ <=> D-Galactaro-1,5-lactone + NADH + H+ (R10841, EC 1.1.1.203). Catalysed by uronate dehydrogenase: FXN63_19290.
- D-Galactarate <=> 5-Dehydro-4-deoxy-D-glucarate. D-Galactarate <=> 5-Dehydro-4-deoxy-D-glucarate + H2O (R05608, EC 4.2.1.42). Catalysed by galactarate dehydratase: garD (FXN63_06065); L-talarate/galactarate dehydratase: FXN63_20655.

Name of this pathway: Ascorbate and aldarate metabolism - Pigmentiphaga aceris
KEGG pathway pacr00053
Class: Metabolism > Carbohydrate metabolism
